Betaine biosynthesis via choline pathway in Acinetobacter gyllenbergii CIP 110306 = MTCC 11365

Class: Amine and polyamine biosynthesis. Proteins placed by automatic annotation (unreviewed entries).

Sub-pathway: betaine from betaine aldehyde
Step 1 of 1: betaine-aldehyde dehydrogenase (EC 1.2.1.8); choline dehydrogenase (EC 1.1.99.1). Genes: betA (F957_02718, A0A829HGE9)
  betaine aldehyde + NAD(+) + H2O = glycine betaine + NADH + 2 H(+) [RHEA:15305]
  choline + A = betaine aldehyde + AH2 [RHEA:17433]
Step 1 of 1: betaine-aldehyde dehydrogenase (EC 1.2.1.8). Genes: betB (F957_02717, A0A829HF40)
  betaine aldehyde + NAD(+) + H2O = glycine betaine + NADH + 2 H(+) [RHEA:15305]
  betaine aldehyde + NADP(+) + H2O = glycine betaine + NADPH + 2 H(+) [RHEA:30067]

Not placed at a step:
Other members. Genes: betI (F957_02716, A0A829HFF5)
